Lipopolysaccharide Biosynthesis / Recycling in Variovorax soli NBRC 106424
Subsystem of EMBL GEMs Variovorax soli NBRC 106424, a genome-scale metabolic model of Variovorax soli NBRC 106424. It holds 35 reactions and 24 genes.
The model file names no subsystems; reactions are grouped by the subsystem or pathway that their identifiers have in BiGG, VMH, KEGG or MetaCyc, so a group may be only a fragment of its pathway.

1. 3-deoxy -D-manno-octulosonic -acid 8-phosphate synthase, EC 2.5.1.55
   D-Arabinose 5-phosphate + H2O + Phosphoenolpyruvate -> 3-Deoxy-D-manno-octulosonate 8-phosphate + Phosphate  (cytosol)
   Genes: WP_068643566.1

2. 3-deoxy-manno-octulosonate-8-phosphatase, EC 3.1.3.45
   H2O + 3-Deoxy-D-manno-octulosonate 8-phosphate -> 3-Deoxy-D-manno-2-octulosonate + Phosphate  (cytosol)
   Genes: WP_068643701.1

3. 3-deoxy-manno-octulosonate cytidylyltransferase, EC 2.7.7.38
   CTP + 3-Deoxy-D-manno-2-octulosonate -> CMP-3-deoxy-D-manno-octulosonate + Diphosphate  (cytosol)
   Genes: WP_068639864.1

4. 3-deoxy-D-manno-octulosonic acid transferase, EC 2.4.99.12
   CMP-3-deoxy-D-manno-octulosonate + 2,3,2'3'-Tetrakis(beta-hydroxymyristoyl)-D-glucosaminyl-1,6-beta-D-glucosamine 1,4'-bisphosphate -> CMP + H+ + KDO-lipid IV(A)  (cytosol)

5. 3-deoxy-D-manno-octulosonic acid transferase, EC 2.4.99.13
   CMP-3-deoxy-D-manno-octulosonate + KDO-lipid IV(A) -> CMP + H+ + KDO(2)-lipid IV(A)  (cytosol)

6. Endotoxin Synthesis (lauroyl transferase), EC 2.3.1.241
   Dodecanoyl-ACP (n-C12:0ACP) + KDO(2)-lipid IV(A) -> Acyl carrier protein + KDO(2)-lipid IV(A) with laurate  (cytosol)
   Genes: WP_068639906.1 or WP_068639907.1

7. UDP-N-acetylglucosamine acyltransferase, EC 2.3.1.129
   (R)-3-Hydroxytetradecanoyl-[acyl-carrier protein] + UDP-N-acetyl-D-glucosamine <-> Acyl carrier protein + UDP-3-O-(3-hydroxytetradecanoyl)-N-acetylglucosamine  (cytosol)
   Genes: WP_068643613.1 or (WP_007830471.1 and WP_068643613.1)

8. UDP-3-O-acetylglucosamine deacetylase, EC 3.5.1.108
   H2O + UDP-3-O-(3-hydroxytetradecanoyl)-N-acetylglucosamine -> Acetate + UDP-3-O-(3-hydroxytetradecanoyl)-D-glucosamine  (cytosol)
   Genes: WP_068640802.1

9. UDP-3-O-(3-hydroxymyristoyl)glucosamine acyltransferase, EC 2.3.1.191
   (R)-3-Hydroxytetradecanoyl-[acyl-carrier protein] + UDP-3-O-(3-hydroxytetradecanoyl)-D-glucosamine -> Acyl carrier protein + H+ + UDP-2,3-bis(3-hydroxytetradecanoyl)glucosamine  (cytosol)
   Genes: WP_068643611.1

10. Lipid A disaccaride synthase, EC 2.4.1.182
   2,3-Bis(3-hydroxytetradecanoyl)-beta-D-glucosaminyl 1-phosphate + UDP-2,3-bis(3-hydroxytetradecanoyl)glucosamine -> H+ + Lipid A Disaccharide + UDP  (cytosol)
   Genes: WP_068643635.1

11. Tetraacyldisaccharide 4'kinase, EC 2.7.1.130
   ATP + Lipid A Disaccharide -> ADP + H+ + 2,3,2'3'-Tetrakis(beta-hydroxymyristoyl)-D-glucosaminyl-1,6-beta-D-glucosamine 1,4'-bisphosphate  (cytosol)
   Genes: WP_068639862.1

12. UDP-sugar hydrolase, EC 3.6.1.54
   H2O + UDP-2,3-bis(3-hydroxytetradecanoyl)glucosamine -> 2 H+ + 2,3-Bis(3-hydroxytetradecanoyl)-beta-D-glucosaminyl 1-phosphate + UMP  (cytosol)
   Genes: WP_068644951.1 or WP_068645006.1

13. Endotoxin Synthesis (myristoyl transferase), EC 2.3.1.243
   KDO(2)-lipid IV(A) with laurate + Myristoyl-ACP (n-C14:0ACP) -> Acyl carrier protein + KDO(2)-lipid (A)  (cytosol)

14. Heptosyltransferase I (LPS core synthesis), EC 2.4
   ADP-L-glycero-D-manno-heptose + KDO(2)-lipid (A) -> ADP + H+ + Heptosyl-kdo2-lipidA  (cytosol)

15. Heptosyltransferase II (LPS core synthesis), EC 2
   ADP-L-glycero-D-manno-heptose + Heptosyl-kdo2-lipidA -> ADP + H+ + Heptosyl-heptosyl-kdo2-lipidA  (cytosol)
   Genes: WP_084241670.1

16. Glucosyltransferase (LPS core synthesis) (glucosyl-(1->4Hep1)-heptosyl-(1->3)-heptosyl-(1->5)-kdo2-lipidA)
   Heptosyl-heptosyl-kdo2-lipidA + UDPglucose -> H+ + UDP + Glucosyl-heptosyl-heptosyl-kdo2-lipidA  (cytosol)
   Genes: WP_068643247.1

17. Heptosyltransferase (LPS core synthesis) (heptosyl-(1->3Hep2)-glucosyl-(1->4Hep1)-heptosyl-(1->3)-heptosyl-(1->5)-kdo2-lipidA)
   ADP-L-glycero-D-manno-heptose + Glucosyl-heptosyl-heptosyl-kdo2-lipidA -> ADP + H+ + Heptosyl-glucosyl-heptosyl-heptosyl-kdo2-lipidA  (cytosol)

18. Geobacter metallireucens modelified lipid A transport via ABC system (periplasm)
   ATP [cytosol] + H2O [cytosol] + Heptosyl-glucosyl-heptosyl-heptosyl-kdo2-lipidA [cytosol] -> ADP [cytosol] + H+ [cytosol] + Phosphate [cytosol] + Heptosyl-glucosyl-heptosyl-heptosyl-kdo2-lipidA [periplasm]
   Genes: WP_068643845.1

19. 4-amino-4-deoxy-L-arabinotransferase (LPS lipid A modification, periplasmic face of membrane))
   Undecaprenyl phosphate-4-amino-4-deoxy-L-arabinose + Heptosyl-glucosyl-heptosyl-heptosyl-kdo2-lipidA -> Undecaprenyl phosphate + 4-Amino-4-deoxy-L-arabinose modified core oligosaccharide lipid A (G. metallireducens, variant 1)  (periplasm)

20. G. metallireducens core lipid A transport via ABC system (periplasm to extracellular)
   ATP [cytosol] + H2O [cytosol] + 4-Amino-4-deoxy-L-arabinose modified core oligosaccharide lipid A (G. metallireducens, variant 1) [periplasm] -> ADP [cytosol] + H+ [cytosol] + Phosphate [cytosol] + 4-Amino-4-deoxy-L-arabinose modified core oligosaccharide lipid A (G. metallireducens, variant 1) [extracellular space]

21. Undecaprenyl phosphate transport (cytoplasm to periplasm)
   Undecaprenyl phosphate [periplasm] -> Undecaprenyl phosphate [cytosol]

22. Galactosyltransferase LPS O antigen biosynthesis
   Undecaprenyl phosphate + UDPgalactose -> UMP + Undecaprenyl-diphosphate-galactose  (cytosol)

23. Rhamnosyl transferase LPS O antigen biosynthesis
   DTDP-L-rhamnose + Undecaprenyl-diphosphate-galactose -> DTDP + H+ + Undecaprenyl-diphosphate-galactose-rhamnose  (cytosol)

24. Mannosyl transferase LPS O antigen biosynthesis
   GDP-D-mannose + Undecaprenyl-diphosphate-galactose-rhamnose -> GDP + H+ + Undecaprenyl-diphosphate-galactose-rhamnose-mannose  (cytosol)

25. Abequosyl transferase LPS O antigen biosynthesis
   Undecaprenyl-diphosphate-galactose-rhamnose-mannose + CDP-abequose -> CDP + H+ + Undecaprenyl diphosphate galactose-rhamnose-mannose-abequose  (cytosol)

26. Lipid A transport via ABC system (periplasm)
   ATP [cytosol] + H2O [cytosol] + KDO(2)-lipid (A) [cytosol] -> ADP [cytosol] + H+ [cytosol] + Phosphate [cytosol] + KDO(2)-lipid (A) [periplasm]
   Genes: WP_068639808.1 or WP_068643845.1

27. Lipid A transport via ABC system (periplasm to extracellular)
   ATP [cytosol] + H2O [cytosol] + KDO(2)-lipid (A) [periplasm] -> ADP [cytosol] + H+ [cytosol] + Phosphate [cytosol] + KDO(2)-lipid (A) [extracellular space]

28. Sedoheptulose 7-phosphate isomerase, EC 5.3.1.28
   Sedoheptulose 7-phosphate -> D-Glycero-D-manno-heptose 7-phosphate  (cytosol)
   Genes: WP_068644713.1 or WP_084241662.1

29. D-glycero-D-manno-heptose 7-phosphate kinase
   ATP + D-Glycero-D-manno-heptose 7-phosphate -> ADP + D-Glycero-D-manno-heptose 1,7-bisphosphate + H+  (cytosol)
   Genes: WP_068640434.1 or WP_084241663.1

30. D-glycero-D-manno-heptose 1,7-bisphosphate phosphatase
   D-Glycero-D-manno-heptose 1,7-bisphosphate + H2O -> D-Glycero-D-manno-heptose 1-phosphate + Phosphate  (cytosol)
   Genes: WP_084241665.1

31. D-glycero-D-manno-hepose 1-phosphate adenyltransferase, EC 2.7.7.70
   ATP + D-Glycero-D-manno-heptose 1-phosphate + H+ -> ADP-D-glycero-D-manno-heptose + Diphosphate  (cytosol)
   Genes: WP_068640434.1 or WP_084241663.1

32. ADP-D-glycero-D-manno-heptose epimerase, EC 5.1.3.20
   ADP-D-glycero-D-manno-heptose -> ADP-L-glycero-D-manno-heptose  (cytosol)
   Genes: WP_068641030.1

33. UDP-glucuronate C-4'' decarboxylase, EC 1.1.1.305
   NAD+ + UDP-D-glucuronate -> CO2 + NADH + UDP-4-keto-pyranose  (cytosol)

34. UDP-4''-ketopentose:UDP-4-amino-4-deoxy-L-arabinose aminotransferase, EC 2.6.1.87
   L-Glutamate + UDP-4-keto-pyranose <-> 2-Oxoglutarate + Uridine 5''-diphospho-{beta}-4-deoxy-4-amino-L-arabinose  (cytosol)
   Genes: WP_068644419.1

35. Transport (cytoplasm to periplasm)
   Undecaprenyl phosphate-4-amino-4-deoxy-L-arabinose [cytosol] -> Undecaprenyl phosphate-4-amino-4-deoxy-L-arabinose [periplasm]

Genes: WP_068641030.1, WP_068639906.1, WP_068639907.1, WP_068643247.1, WP_068643845.1, WP_068640434.1, WP_084241663.1, WP_084241665.1, WP_084241670.1, WP_068639864.1, WP_068643701.1, WP_068643566.1, WP_068639808.1, WP_068643635.1, WP_068644713.1, WP_084241662.1, WP_068639862.1, WP_068643611.1, WP_068643613.1, WP_007830471.1, WP_068644419.1, WP_068640802.1, WP_068644951.1, WP_068645006.1